2763659.3 (emmamglass/ProbioticsAndWomensHealth): Glucosinolate biosynthesis
Organism: Fumia xinanensis
6 reactions and 1 gene.
The model file names no subsystems; reactions are grouped by the subsystem or pathway that their identifiers have in BiGG, VMH, KEGG or MetaCyc, so a group may be only a fragment of its pathway.
The model names genes by KEGG entries, such as esu:EUS_00550. These are probably homologs, not this organism's own genes.

1. 2-(2'-methylthio)ethylmalate hydroxymutase, EC 5.4.4.-
   2-(2'-Methylthio)ethylmalate <=> 3-(2'-Methylthio)ethylmalate  (cytosol)
   Genes: esu:EUS_00550

2. 2-(3'-methylthio)heptylmalate hydroxymutase, EC 5.4.4.-
   2-(7'-Methylthio)heptylmalate <=> 3-(7'-Methylthio)heptylmalate  (cytosol)
   Genes: esu:EUS_00550

3. 2-(3'-methylthio)butylmalate hydroxymutase, EC 5.4.4.-
   2-(4'-Methylthio)butylmalate <=> 3-(4'-Methylthio)butylmalate  (cytosol)
   Genes: esu:EUS_00550

4. 2-(3'-methylthio)pentylmalate hydroxymutase, EC 5.4.4.-
   2-(5'-Methylthio)pentylmalate <=> 3-(5'-Methylthio)pentylmalate  (cytosol)
   Genes: esu:EUS_00550

5. 2-(3'-methylthio)hexylmalate hydroxymutase, EC 5.4.4.-
   2-(6'-Methylthio)hexylmalate <=> 3-(6'-Methylthio)hexylmalate  (cytosol)
   Genes: esu:EUS_00550

6. 2-(3'-methylthio)propylmalate hydroxymutase, EC 5.4.4.-
   2-(3'-Methylthio)propylmalate <=> 3-(3'-Methylthio)propylmalate  (cytosol)
   Genes: esu:EUS_00550